HR
Organism: Homo sapiens
Evidence: text mining, prediction, high-throughput screens or automatic expansion of pathway diagrams; not curated as such by hand
Identifier: O43593
Protein name: Lysine-specific demethylase hairless

Text-mined or predicted regulation:
DNMT1 (DNA (cytosine-5)-methyltransferase 1) induces transcription of HR [ExTRI; PMID 20953833]
Transcription factors without a cited paper, each regulates transcription of HR: CEBPA, CTCF, EGR1, HNF4A, MITF, TFAP2C [PAZAR, DoRothEA confidence D]; ESR1 [ENCODE-proximal, PAZAR, DoRothEA confidence D]; SREBF2 [ReMap, DoRothEA confidence D]